Protoporphyrin-IX biosynthesis in Brucella neotomae 5K33

Class: Porphyrin-containing compound metabolism. Proteins placed by automatic annotation (unreviewed entries).

Sub-pathway: 5-aminolevulinate from glycine
Step 1 of 1: 5-aminolevulinate synthase (EC 2.3.1.37). Genes: BANG_00645 (A0A7U8K8D3)
  succinyl-CoA + glycine + H(+) = 5-aminolevulinate + CO2 + CoA [RHEA:12921]

Sub-pathway: coproporphyrinogen-III from 5-aminolevulinate
Step 1 of 4: porphobilinogen synthase (EC 4.2.1.24). Genes: BANG_01062 (A0A7U8KA87)
  2 5-aminolevulinate = porphobilinogen + 2 H2O + H(+) [RHEA:24064]
Step 2 of 4: hydroxymethylbilane synthase (EC 2.5.1.61). Genes: hemC (BANG_00022, A0A7U8PWA1)
  4 porphobilinogen + H2O = hydroxymethylbilane + 4 NH4(+) [RHEA:13185]
Step 3 of 4: uroporphyrinogen-III synthase (EC 4.2.1.75). Genes: BANG_00021 (A0A7U8PVM2)
  hydroxymethylbilane = uroporphyrinogen III + H2O [RHEA:18965]
Step 4 of 4: uroporphyrinogen decarboxylase (EC 4.1.1.37). Genes: hemE (BANG_00195, A0A7U8K7L9)
  uroporphyrinogen III + 4 H(+) = coproporphyrinogen III + 4 CO2 [RHEA:19865]

Sub-pathway: protoporphyrinogen-IX from coproporphyrinogen-III (AdoMet route)
Step 1 of 1: coproporphyrinogen dehydrogenase (EC 1.3.98.3). Genes: BANG_02934 (A0A7U8PVH0), BANG_00962 (A0A7U8PXR1)
  coproporphyrinogen III + 2 S-adenosyl-L-methionine = protoporphyrinogen IX + 2 5'-deoxyadenosine + 2 L-methionine + 2 CO2 [RHEA:15425]

Sub-pathway: protoporphyrin-IX from protoporphyrinogen-IX
Step 1 of 1. Genes: BANG_00194 (A0A7U8K7K0)
  protoporphyrinogen IX + 3 A = protoporphyrin IX + 3 AH2 [RHEA:62000]
